CDP-diacylglycerol biosynthesis in Apostasia shenzhenica

Class: Phospholipid metabolism. Proteins placed by automatic annotation (unreviewed entries).

Sub-pathway: CDP-diacylglycerol from sn-glycerol 3-phosphate
Step 2 of 3: 1-acylglycerol-3-phosphate O-acyltransferase (EC 2.3.1.51). Genes: LPAT4 (AXF42_Ash004156, A0A2I0A248), PLS1 (AXF42_Ash009099, A0A2I0ADJ3), PLS1 (AXF42_Ash012944, A0A2I0ARP1)
  a 1-acyl-sn-glycero-3-phosphate + an acyl-CoA = a 1,2-diacyl-sn-glycero-3-phosphate + CoA [RHEA:19709]
Step 3 of 3: phosphatidate cytidylyltransferase (EC 2.7.7.41). Genes: AXF42_Ash015525 (A0A2I0AKG0), CDS1 (AXF42_Ash019407, A0A2I0B4U8), CDS1 (AXF42_Ash016811, A0A2I0BAG5)
  a 1,2-diacyl-sn-glycero-3-phosphate + CTP + H(+) = a CDP-1,2-diacyl-sn-glycerol + diphosphate [RHEA:16229]

Not placed at a step:
Other members. Genes: AXF42_Ash012025 (A0A2I0AJJ6), AXF42_Ash001359 (A0A2I0AUP5), AXF42_Ash013280 (A0A2I0BBM5)
